Organism: Achromobacter agilis. Proteins placed by automatic annotation (unreviewed entries).

Sub-pathway: S-adenosylmethioninamine from S-adenosyl-L-methionine
Step 1 of 1: adenosylmethionine decarboxylase (EC 4.1.1.50). Genes: speH (AGI3411_03838, A0A446CLL4)
  S-adenosyl-L-methionine + H(+) = S-adenosyl 3-(methylsulfanyl)propylamine + CO2 [RHEA:15981]

Pathway: S-adenosylmethioninamine biosynthesis (amine and polyamine biosynthesis) in Achromobacter agilis.
